One subsystem of 1940621.7 (emmamglass/ProbioticsAndWomensHealth), a genome-scale metabolic model of Pseudomonas alloputida: 6 reactions and 17 genes.
The model file names no subsystems; reactions are grouped by the subsystem or pathway that their identifiers have in BiGG, VMH, KEGG or MetaCyc, so a group may be only a fragment of its pathway.
The model names genes by KEGG entries, such as cnc:CNE_1c17820. These are probably homologs, not this organism's own genes.

reaction | equation | compartment | EC | gene rule | PMID
Alcohol:Nad+ Oxidoreductase | (2-Naphthyl)methanol + NAD <-> 2-Naphthaldehyde + NADH + H+ | cytosol | 1.1.1.1 | cnc:CNE_1c17820 or bxe:Bxe_C1266 or ppf:Pput_3080 or ppu:PP_2803 or ams:AMIS_46280 or esi:Exig_1536 or reh:H16_B1699 or ppu:PP_3839 or rpc:RPC_2107 or ppb:PPUBIRD1_3999 or ddl:Desdi_2924 or bul:BW21_1944 or btw:BF38_4662 or bgl:bglu_2g14850 | -
1-Hydroxymethylnaphthalene:Nad+ Oxidoreductase | 1-Naphthalenemethanol + NAD <-> 1-Naphthaldehyde + NADH + H+ | cytosol | 1.1.1.1 | cnc:CNE_1c17820 or bxe:Bxe_C1266 or ppf:Pput_3080 or ppu:PP_2803 or ams:AMIS_46280 or esi:Exig_1536 or reh:H16_B1699 or ppu:PP_3839 or rpc:RPC_2107 or ppb:PPUBIRD1_3999 or ddl:Desdi_2924 or bul:BW21_1944 or btw:BF38_4662 or bgl:bglu_2g14850 | -
2-hydroxy-2H-chromene-2-carboxylate-(3E)-4-(2-hydroxyphenyl)-2-oxobut-3-enoate isomerase | trans-O-Hydroxybenzylidenepyruvate -> 2-Hydroxychromene-2-carboxylate | cytosol | 5.3.99.-, 5.99.1.4 | cna:AB433_10405 | -
Salicylate,Nadh:Oxygen Oxidoreductase (1-Hydroxylating,Decarboxylating) | m-Cresotic acid + NADH + O2 + 2 H+ -> H2O + NAD + CO2 + 4-Methylcatechol | cytosol | 1.14.13.1 | sphi:TS85_14975 or bgm:CAL15_04425 | -
Salicylate,Nadh:Oxygen Oxidoreductase (1-Hydroxylating,Decarboxylating) | 3-Methylsalicylate + NADH + O2 + 2 H+ -> H2O + NAD + CO2 + 3-Methylcatechol | cytosol | 1.14.13.1 | sphi:TS85_14975 or bgm:CAL15_04425 | -
Salicylate,Nadh:Oxygen Oxidoreductase (1-Hydroxylating,Decarboxylating) | 4-Hydroxymethylsalicylate + NADH + O2 + 2 H+ -> 4-Hydroxymethylcatechol + H2O + NAD + CO2 | cytosol | 1.14.13.1 | sphi:TS85_14975 or bgm:CAL15_04425 | -

Genes: cnc:CNE_1c17820, bxe:Bxe_C1266, ppf:Pput_3080, ppu:PP_2803, ams:AMIS_46280, esi:Exig_1536, reh:H16_B1699, ppu:PP_3839, rpc:RPC_2107, ppb:PPUBIRD1_3999, ddl:Desdi_2924, bul:BW21_1944, btw:BF38_4662, bgl:bglu_2g14850, cna:AB433_10405, sphi:TS85_14975, bgm:CAL15_04425

Subsystem: Naphthalene degradation